MapMan bin: Phytohormone action > ethylene > perception and signal transduction > signal transducer EIN2 kinase (CTR1)
Species: Populus trichocarpa
Database: MapMan bin assignment (PLAZA 5.0)
Identifier: 11.5.2.5
Parent bin: Phytohormone action > ethylene > perception and signal transduction

Genes assigned to this bin (4):
LOC7491639 LOC18100068 LOC7494900 LOC18106266
